# Benzoate degradation - Halopseudomonas aestusnigri
KEGG pathway haes00362
Organism: Halopseudomonas aestusnigri (Prokaryotes > Bacteria > other Gammaproteobacteria > Halopseudomonas)
Genes are placed on KEGG's reference pathway by orthology. The organism may not use every step.
Class: Metabolism > Xenobiotics biodegradation and metabolism

Catechol meta-cleavage, catechol => acetyl-CoA / 4-methylcatechol => propanoyl-CoA (module M00569, complete in this genome)
(1) Catechol => 2-Hydroxymuconate semialdehyde. Catechol + Oxygen <=> 2-Hydroxymuconate semialdehyde (R00816, EC 1.13.11.2). Catalysed by catechol 2,3-dioxygenase: LO767_17655.
(2) 2-Hydroxymuconate semialdehyde => 2-Hydroxymuconate. 2-Hydroxymuconate semialdehyde + NAD+ + H2O <=> 2-Hydroxymuconate + NADH + H+ (R02762, EC 1.2.1.85). Catalysed by aminomuconate-semialdehyde/2-hydroxymuconate-6-semialdehyde dehydrogenase: LO767_17660.
(3) 2-Hydroxymuconate <=> gamma-Oxalocrotonate (R03966, EC 5.3.2.6). Catalysed by 4-oxalocrotonate tautomerase: xylH (LO767_17690).
(4) gamma-Oxalocrotonate => 2-Hydroxy-2,4-pentadienoate. gamma-Oxalocrotonate <=> 2-Hydroxy-2,4-pentadienoate + CO2 (R02602, EC 4.1.1.77). Catalysed by 2-oxo-3-hexenedioate decarboxylase: dmpH (LO767_17685).
- Alternative to steps 2-4: 2-Hydroxymuconate semialdehyde => 2-Hydroxy-2,4-pentadienoate. 2-Hydroxy-2,4-pentadienoate + Formate <=> 2-Hydroxymuconate semialdehyde + H2O (R02604, EC 3.7.1.9). Catalysed by 2-hydroxymuconate-semialdehyde hydrolase: LO767_17665.
(5) 2-Hydroxy-2,4-pentadienoate => 4-Hydroxy-2-oxopentanoate. 2-Hydroxy-2,4-pentadienoate + H2O <=> 4-Hydroxy-2-oxopentanoate (R02601, EC 4.2.1.80). Catalysed by 2-oxopent-4-enoate/cis-2-oxohex-4-enoate hydratase: dmpE (LO767_17670).
(6) 4-Hydroxy-2-oxopentanoate => Pyruvate + Acetaldehyde. Acetaldehyde + Pyruvate <=> 4-Hydroxy-2-oxopentanoate (R00750, EC 4.1.3.39). Catalysed by 4-hydroxy 2-oxovalerate aldolase: dmpG (LO767_17680).
(7) Acetaldehyde <=> Acetyl-CoA. Acetaldehyde + CoA + NAD+ <=> Acetyl-CoA + NADH + H+ (R00228, EC 1.2.1.10). Catalysed by acetaldehyde dehydrogenase: LO767_17675.
(8) New starting compound: 4-Methylcatechol => 2-Hydroxy-5-methyl-cis,cis-muconic semialdehyde. 4-Methylcatechol + Oxygen <=> 2-Hydroxy-5-methyl-cis,cis-muconic semialdehyde (R05295, EC 1.13.11.2). Catalysed by catechol 2,3-dioxygenase: LO767_17655.
(9) 2-Hydroxy-5-methyl-cis,cis-muconic semialdehyde => 2-Hydroxy-5-methyl-cis,cis-muconate. 2-Hydroxy-5-methyl-cis,cis-muconic semialdehyde + NAD+ + H2O <=> 2-Hydroxy-5-methyl-cis,cis-muconate + NADH + H+ (R05353, EC 1.2.1.85). Catalysed by aminomuconate-semialdehyde/2-hydroxymuconate-6-semialdehyde dehydrogenase: LO767_17660.
(10) 2-Hydroxy-5-methyl-cis,cis-muconate <=> 2-Oxo-5-methyl-cis-muconate (R05389, EC 5.3.2.6). Catalysed by 4-oxalocrotonate tautomerase: xylH.
(11) 2-Oxo-5-methyl-cis-muconate => 2-Hydroxy-cis-hex-2,4-dienoate. 2-Oxo-5-methyl-cis-muconate <=> 2-Hydroxy-cis-hex-2,4-dienoate + CO2 (R05374, EC 4.1.1.77). Catalysed by 2-oxo-3-hexenedioate decarboxylase: dmpH.
- Alternative to steps 9-11: 2-Hydroxy-5-methyl-cis,cis-muconic semialdehyde => 2-Hydroxy-cis-hex-2,4-dienoate. 2-Hydroxy-5-methyl-cis,cis-muconic semialdehyde + H2O <=> Formate + 2-Hydroxy-cis-hex-2,4-dienoate (R05865, EC 3.7.1.9). Catalysed by 2-hydroxymuconate-semialdehyde hydrolase: LO767_17665.
(12) 2-Hydroxy-cis-hex-2,4-dienoate => 4-Hydroxy-2-oxohexanoic acid. 2-Hydroxy-cis-hex-2,4-dienoate + H2O <=> 4-Hydroxy-2-oxohexanoic acid (R05864, EC 4.2.1.132). Catalysed by 2-oxopent-4-enoate/cis-2-oxohex-4-enoate hydratase: dmpE.
(13) 4-Hydroxy-2-oxohexanoic acid => Pyruvate + Propanal. Reaction R05298. No gene is listed for this step.
(14) Propanal => Propanoyl-CoA. Reaction R09097. No gene is listed for this step.

Benzene degradation, benzene => catechol (module M00548, complete in this genome)
(1) Benzene => Phenol. Benzene + Oxygen + NADH + H+ <=> Phenol + NAD+ + H2O (R10042, EC 1.14.13.244). Catalysed by phenol/toluene 2-monooxygenase (NADH) P3/A3: LO767_17635; phenol/toluene 2-monooxygenase (NADH) P1/A1: LO767_17625; phenol/toluene 2-monooxygenase (NADH) P2/A2: LO767_17630; phenol/toluene 2-monooxygenase (NADH) P4/A4: LO767_17640; phenol/toluene 2-monooxygenase (NADH) P5/A5: LO767_17645; phenol/toluene 2-monooxygenase (NADH) P0/A0: LO767_17620.
(2) Phenol => Catechol. Phenol + Oxygen + NADH + H+ <=> Catechol + NAD+ + H2O (R10043, EC 1.14.13.244). Catalysed by phenol/toluene 2-monooxygenase (NADH) P3/A3: LO767_17635; phenol/toluene 2-monooxygenase (NADH) P1/A1: LO767_17625; phenol/toluene 2-monooxygenase (NADH) P2/A2: LO767_17630; phenol/toluene 2-monooxygenase (NADH) P4/A4: LO767_17640; phenol/toluene 2-monooxygenase (NADH) P5/A5: LO767_17645; phenol/toluene 2-monooxygenase (NADH) P0/A0: LO767_17620.

Further reactions
- 2-Oxo-2,3-dihydrofuran-5-acetate => 3-Oxoadipate. 2-Oxo-2,3-dihydrofuran-5-acetate + H2O <=> 3-Oxoadipate (R02991, EC 3.1.1.24). Catalysed by 3-oxoadipate enol-lactonase: LO767_05580, LO767_06350.
- 3-Oxoadipyl-CoA => Succinyl-CoA + Acetyl-CoA. Succinyl-CoA + Acetyl-CoA <=> CoA + 3-Oxoadipyl-CoA (R00829, EC 2.3.1.16). Catalysed by acetyl-CoA acyltransferase: LO767_04440, fadA (LO767_05215), LO767_10125, LO767_17225.
- 2-Carboxy-2,5-dihydro-5-oxofuran-2-acetate <=> 2-Oxo-2,3-dihydrofuran-5-acetate. 2-Carboxy-2,5-dihydro-5-oxofuran-2-acetate <=> 2-Oxo-2,3-dihydrofuran-5-acetate + CO2 (R03470, EC 4.1.1.44). Catalysed by 4-carboxymuconolactone decarboxylase: LO767_17280.
- 4-Hydroxybenzoyl-CoA => 4-Hydroxybenzoate. 4-Hydroxybenzoyl-CoA + H2O <=> 4-Hydroxybenzoate + CoA (R01301, EC 3.1.2.23). Catalysed by 4-hydroxybenzoyl-CoA thioesterase: ybgC (LO767_03995).
- Pimeloyl-CoA => 6-Carboxyhex-2-enoyl-CoA. Pimeloyl-CoA + NAD+ <=> 6-Carboxyhex-2-enoyl-CoA + NADH + H+ (R05311, EC 1.3.1.62). Catalysed by pimeloyl-CoA dehydrogenase large subunit: LO767_15675; pimeloyl-CoA dehydrogenase small subunit: LO767_15680.
- 3-Hydroxypimeloyl-CoA => 3-Oxopimeloyl-CoA. 3-Hydroxypimeloyl-CoA + NAD+ <=> 3-Oxopimeloyl-CoA + NADH + H+ (R05305, EC 1.1.1.35). Catalysed by 3-hydroxyacyl-CoA dehydrogenase / enoyl-CoA hydratase / 3-hydroxybutyryl-CoA epimerase: LO767_13400; 3-hydroxyacyl-CoA dehydrogenase / enoyl-CoA hydratase / 3-hydroxybutyryl-CoA epimerase / enoyl-CoA isomerase: fadB (LO767_05210); 3-hydroxyacyl-CoA dehydrogenase: LO767_15670.
- 3-Oxopimeloyl-CoA => Glutaryl-CoA. 3-Oxopimeloyl-CoA + CoA <=> Glutaryl-CoA + Acetyl-CoA (R05586, EC 2.3.1.16). Catalysed by acetyl-CoA acyltransferase: LO767_04440, fadA, LO767_10125, LO767_17225.
- Glutaryl-CoA => Crotonoyl-CoA. Glutaryl-CoA + Electron-transferring flavoprotein <=> Crotonoyl-CoA + Reduced electron-transferring flavoprotein + CO2 (R02488, EC 1.3.8.6). Catalysed by glutaryl-CoA dehydrogenase: LO767_01120.
- Crotonoyl-CoA => (S)-3-Hydroxybutanoyl-CoA. (S)-3-Hydroxybutanoyl-CoA <=> Crotonoyl-CoA + H2O (R03026, EC 4.2.1.17). Catalysed by 3-hydroxyacyl-CoA dehydrogenase / enoyl-CoA hydratase / 3-hydroxybutyryl-CoA epimerase: LO767_13400; 3-hydroxyacyl-CoA dehydrogenase / enoyl-CoA hydratase / 3-hydroxybutyryl-CoA epimerase / enoyl-CoA isomerase: fadB.
- (S)-3-Hydroxybutanoyl-CoA => Acetoacetyl-CoA. (S)-3-Hydroxybutanoyl-CoA + NADP+ <=> Acetoacetyl-CoA + NADPH + H+ (R01976, EC 1.1.1.157). Catalysed by 3-hydroxybutyryl-CoA dehydrogenase: LO767_07610, LO767_15630.
- Acetoacetyl-CoA => Acetyl-CoA. 2 Acetyl-CoA <=> CoA + Acetoacetyl-CoA (R00238, EC 2.3.1.16, 2.3.1.9). Catalysed by acetyl-CoA C-acetyltransferase: LO767_10125, LO767_02015, LO767_13390, LO767_13395; acetyl-CoA acyltransferase: LO767_04440, fadA, LO767_10125, LO767_17225.
- Glutaconyl-1-CoA => Crotonoyl-CoA. Glutaconyl-1-CoA <=> Crotonoyl-CoA + CO2 (R03028, EC 1.3.8.6, 7.2.4.5). Catalysed by carboxybiotin decarboxylase: LO767_04515.
- 3-Sulfocatechol => 2-Hydroxymuconate. 3-Sulfocatechol + Oxygen + H2O <=> 2-Hydroxymuconate + Sulfite (R07795, EC 1.13.11.2). Catalysed by catechol 2,3-dioxygenase: LO767_17655.

Modules complete in this genome
- Benzene degradation, benzene => catechol (M00548)
- Catechol meta-cleavage, catechol => acetyl-CoA / 4-methylcatechol => propanoyl-CoA (M00569)
